Tetrahydrofolate biosynthesis in Paenibacillus agaridevorans

Class: Cofactor biosynthesis. Proteins placed by automatic annotation (unreviewed entries).

Sub-pathway: 2-amino-4-hydroxy-6-hydroxymethyl-7,8-dihydropteridine diphosphate from 7,8-dihydroneopterin triphosphate
Step 3 of 4: dihydroneopterin aldolase (EC 4.1.2.25). Genes: PAT3040_03032 (A0A2R5EP34)
  7,8-dihydroneopterin = 6-hydroxymethyl-7,8-dihydropterin + glycolaldehyde [RHEA:10540]
Step 4 of 4: 2-amino-4-hydroxy-6-hydroxymethyldihydropteridine diphosphokinase (EC 2.7.6.3). Genes: PAT3040_03031 (A0A2R5ES10)
  6-hydroxymethyl-7,8-dihydropterin + ATP = (7,8-dihydropterin-6-yl)methyl diphosphate + AMP + H(+) [RHEA:11412]

Sub-pathway: 5,6,7,8-tetrahydrofolate from 7,8-dihydrofolate
Step 1 of 1: dihydrofolate reductase (EC 1.5.1.3). Genes: PAT3040_02464 (A0A2R5EML2)
  (6S)-5,6,7,8-tetrahydrofolate + NADP(+) = 7,8-dihydrofolate + NADPH + H(+) [RHEA:15009]
